MapMan bin: Protein homeostasis > protein quality control > smallHsp holdase chaperone activities > class-M-I protein
Species: Cucumis sativus L.
Database: MapMan bin assignment (PLAZA 5.0)
Identifier: 19.1.8.8
Parent bin: Protein homeostasis > protein quality control > smallHsp holdase chaperone activities

Genes assigned to this bin (2):
- CsaV3_3G002770
- CsaV3_3G002780
